Proteasomal Pup-dependent pathway in Nonomuraea soli

Class: Protein degradation. Proteins placed by automatic annotation (unreviewed entries).

Other members. Genes: pafA (HNR30_007512, A0A7W0CRQ3), pup (HNR30_007493, A0A7W0CRU4), prcB (HNR30_007501, A0A7W0HUI1), prcA (HNR30_007502, A0A7W0HUT7)
